Pathway: Selenocompound metabolism - Rhodopseudomonas boonkerdii
KEGG pathway rbk00450
Organism: Rhodopseudomonas boonkerdii (Prokaryotes > Bacteria > Alphaproteobacteria > Rhodopseudomonas)
The steps and any description are KEGG's general ones. This genome's genes are matched to them by orthology.
Class: Metabolism > Metabolism of other amino acids

## Reactions
* L-Selenocysteine => L-Alanine + Hydrogen selenide. L-Selenocysteine + Reduced acceptor <=> Hydrogen selenide + L-Alanine + Acceptor (R03599, EC 4.4.1.16). Catalysed by cysteine desulfurase / selenocysteine lyase: E0H22_14980.
* Selenate => Adenylyl selenate. ATP + Selenate <=> Diphosphate + Adenylyl selenate (R04929, EC 2.7.7.4). Catalysed by bifunctional enzyme CysN/CysC: cysC (E0H22_23905); sulfate adenylyltransferase subunit 2: E0H22_23910.
* L-Selenocystathionine => Selenohomocysteine. L-Selenocystathionine + H2O <=> Selenohomocysteine + Ammonia + Pyruvate (R04941, EC 4.4.1.13). Catalysed by cysteine-S-conjugate beta-lyase: metC (E0H22_13655).
* Selenohomocysteine => L-Selenomethionine. Selenohomocysteine + 5-Methyltetrahydropteroyltri-L-glutamate <=> L-Selenomethionine + Tetrahydropteroyltri-L-glutamate (R09365, EC 2.1.1.13, 2.1.1.14). Catalysed by 5-methyltetrahydrofolate--homocysteine methyltransferase: metH (E0H22_21480); 5-methyltetrahydropteroyltriglutamate--homocysteine methyltransferase: metE (E0H22_12050), E0H22_17600.
* L-Selenomethionine => Selenomethionyl-tRNA(Met). ATP + L-Selenomethionine + tRNA(Met) <=> AMP + Diphosphate + Selenomethionyl-tRNA(Met) (R04773, EC 6.1.1.10). Catalysed by methionyl-tRNA synthetase: E0H22_13910.
* Selenite => Hydrogen selenide. Hydrogen selenide + 3 NADP+ + 3 H2O <=> Selenite + 3 NADPH + 5 H+ (R03596, EC 1.8.1.9). Catalysed by thioredoxin reductase (NADPH): E0H22_03575, trxB (E0H22_21555).
* Methylselenic acid => Methaneselenol. 2 NADPH + 2 H+ + Methylselenic acid <=> 2 NADP+ + 2 H2O + Methaneselenol (R09372, EC 1.8.1.9). Catalysed by thioredoxin reductase (NADPH): E0H22_03575, trxB.
